Protein lipoylation via endogenous pathway in Ophiocordyceps sinensis

Class: Protein modification. Proteins placed by automatic annotation (unreviewed entries).

Sub-pathway: protein N(6)-(lipoyl)lysine from octanoyl-[acyl-carrier-protein]
Step 2 of 2: lipoyl synthase (EC 2.8.1.8). Genes: G6O67_001797 (A0A8H4PT13)
  [[Fe-S] cluster scaffold protein carrying a second [4Fe-4S](2+) cluster] + N(6)-octanoyl-L-lysyl-[protein] + 2 oxidized [2Fe-2S]-[ferredoxin] + 2 S-adenosyl-L-methionine + 4 H(+) = [[Fe-S] cluster scaffold protein] + N(6)-[(R)-dihydrolipoyl]-L-lysyl-[protein] + 4 Fe(3+) + 2 hydrogen sulfide + 2 5'-deoxyadenosine + 2 L-methionine + 2 reduced [2Fe-2S]-[ferredoxin] [RHEA:16585]

Not placed at a step:
Other members. Genes: G6O67_001858 (A0A8H4PT04)
